Regulon: Migut.N01595 targets
Species: Mimulus guttatus
Database: PlantRegMap
Method: promoter scan with the factor's binding motif, no further support

Genes with the motif in their promoter (1869):
Migut.A00001, Migut.A00009, Migut.A00023, Migut.A00030, Migut.A00032, Migut.A00043, Migut.A00047, Migut.A00049, Migut.A00062, Migut.A00068, Migut.A00072, Migut.A00082, Migut.A00126, Migut.A00136, Migut.A00141, Migut.A00143, Migut.A00158, Migut.A00189, Migut.A00191, Migut.A00192, Migut.A00237, Migut.A00252, Migut.A00253, Migut.A00262, Migut.A00268,
Migut.A00273, Migut.A00274, Migut.A00278, Migut.A00284, Migut.A00285, Migut.A00329, Migut.A00331, Migut.A00343, Migut.A00352, Migut.A00355, Migut.A00385, Migut.A00420, Migut.A00424, Migut.A00432, Migut.A00464, Migut.A00472, Migut.A00490, Migut.A00505, Migut.A00512, Migut.A00521, Migut.A00531, Migut.A00546, Migut.A00581, Migut.A00584, Migut.A00587,
Migut.A00592, Migut.A00598, Migut.A00606, Migut.A00621, Migut.A00624, Migut.A00635, Migut.A00637, Migut.A00639, Migut.A00654, Migut.A00685, Migut.A00696, Migut.A00727, Migut.A00766, Migut.A00767, Migut.A00794, Migut.A00799, Migut.A00807, Migut.A00838, Migut.A00841, Migut.A00854, Migut.A00857, Migut.A00878, Migut.A00908, Migut.A00935, Migut.A00942,
Migut.A00946, Migut.A00963, Migut.A00969, Migut.A00996, Migut.A01008, Migut.A01010, Migut.A01014, Migut.A01024, Migut.A01032, Migut.A01036, Migut.A01040, Migut.A01045, Migut.A01052, Migut.A01069, Migut.A01119, Migut.A01125, Migut.A01146, Migut.A01147, Migut.A01151, Migut.A01156, Migut.A01157, Migut.A01177, Migut.A01178, Migut.A01182, Migut.A01184,
Migut.A01189, Migut.A01206, Migut.A01211, Migut.A01216, Migut.A01217, Migut.A01223, Migut.A01226, Migut.A01235, Migut.A01239, Migut.B00013, Migut.B00014, Migut.B00019, Migut.B00041, Migut.B00050, Migut.B00051, Migut.B00078, Migut.B00091, Migut.B00095, Migut.B00098, Migut.B00124, Migut.B00140, Migut.B00141, Migut.B00146, Migut.B00153, Migut.B00154,
Migut.B00155, Migut.B00166, Migut.B00167, Migut.B00186, Migut.B00233, Migut.B00257, Migut.B00271, Migut.B00286, Migut.B00288, Migut.B00294, Migut.B00328, Migut.B00335, Migut.B00336, Migut.B00337, Migut.B00362, Migut.B00391, Migut.B00402, Migut.B00403, Migut.B00408, Migut.B00409, Migut.B00422, Migut.B00434, Migut.B00501, Migut.B00502, Migut.B00503,
Migut.B00516, Migut.B00536, Migut.B00537, Migut.B00558, Migut.B00597, Migut.B00623, Migut.B00665, Migut.B00672, Migut.B00704, Migut.B00716, Migut.B00720, Migut.B00723, Migut.B00724, Migut.B00749, Migut.B00760, Migut.B00800, Migut.B00827, Migut.B00851, Migut.B00865, Migut.B00965, Migut.B00981, Migut.B00996, Migut.B01000, Migut.B01028, Migut.B01034,
Migut.B01049, Migut.B01062, Migut.B01068, Migut.B01083, Migut.B01105, Migut.B01107, Migut.B01108, Migut.B01143, Migut.B01147, Migut.B01158, Migut.B01166, Migut.B01170, Migut.B01175, Migut.B01176, Migut.B01180, Migut.B01190, Migut.B01195, Migut.B01197, Migut.B01235, Migut.B01241, Migut.B01263, Migut.B01293, Migut.B01312, Migut.B01314, Migut.B01320,
Migut.B01325, Migut.B01377, Migut.B01383, Migut.B01404, Migut.B01405, Migut.B01418, Migut.B01419, Migut.B01452, Migut.B01477, Migut.B01493, Migut.B01497, Migut.B01512, Migut.B01515, Migut.B01519, Migut.B01533, Migut.B01537, Migut.B01575, Migut.B01580, Migut.B01590, Migut.B01593, Migut.B01608, Migut.B01618, Migut.B01621, Migut.B01716, Migut.B01771,
Migut.B01781, Migut.B01782, Migut.B01783, Migut.B01784, Migut.B01799, Migut.B01807, Migut.B01810, Migut.B01814, Migut.B01816, Migut.B01827, Migut.B01835, Migut.B01851, Migut.B01861, Migut.B01882, Migut.B01917, Migut.C00071, Migut.C00073, Migut.C00077, Migut.C00086, Migut.C00096, Migut.C00132, Migut.C00169, Migut.C00172, Migut.C00178, Migut.C00195,
Migut.C00197, Migut.C00222, Migut.C00240, Migut.C00279, Migut.C00286, Migut.C00288, Migut.C00326, Migut.C00339, Migut.C00343, Migut.C00368, Migut.C00401, Migut.C00431, Migut.C00443, Migut.C00455, Migut.C00475, Migut.C00478, Migut.C00511, Migut.C00521, Migut.C00579, Migut.C00581, Migut.C00582, Migut.C00657, Migut.C00668, Migut.C00677, Migut.C00680,
Migut.C00695, Migut.C00713, Migut.C00733, Migut.C00739, Migut.C00751, Migut.C00764, Migut.C00776, Migut.C00781, Migut.C00810, Migut.C00832, Migut.C00838, Migut.C00849, Migut.C00852, Migut.C00854, Migut.C00884, Migut.C00885, Migut.C00894, Migut.C00910, Migut.C00928, Migut.C00937, Migut.C00954, Migut.C00999, Migut.C01015, Migut.C01016, Migut.C01030,
Migut.C01088, Migut.C01120, Migut.C01123, Migut.C01140, Migut.C01182, Migut.C01253, Migut.C01269, Migut.C01296, Migut.C01318, Migut.C01348, Migut.C01350, Migut.C01352, Migut.C01353, Migut.C01388, Migut.C01389, Migut.C01395, Migut.D00012, Migut.D00013, Migut.D00029, Migut.D00044, Migut.D00055, Migut.D00058, Migut.D00113, Migut.D00140, Migut.D00149,
Migut.D00151, Migut.D00154, Migut.D00196, Migut.D00197, Migut.D00213, Migut.D00242, Migut.D00246, Migut.D00248, Migut.D00266, Migut.D00337, Migut.D00416, Migut.D00422, Migut.D00434, Migut.D00452, Migut.D00472, Migut.D00478, Migut.D00514, Migut.D00517, Migut.D00550, Migut.D00558, Migut.D00562, Migut.D00594, Migut.D00599, Migut.D00608, Migut.D00612,
Migut.D00616, Migut.D00617, Migut.D00629, Migut.D00630, Migut.D00640, Migut.D00652, Migut.D00691, Migut.D00706, Migut.D00716, Migut.D00734, Migut.D00763, Migut.D00764, Migut.D00766, Migut.D00784, Migut.D00785, Migut.D00787, Migut.D00814, Migut.D00816, Migut.D00832, Migut.D00834, Migut.D00838, Migut.D00853, Migut.D00857, Migut.D00907, Migut.D00928,
Migut.D00933, Migut.D00936, Migut.D00938, Migut.D00943, Migut.D00968, Migut.D01069, Migut.D01079, Migut.D01082, Migut.D01122, Migut.D01127, Migut.D01132, Migut.D01179, Migut.D01194, Migut.D01215, Migut.D01263, Migut.D01264, Migut.D01283, Migut.D01293, Migut.D01304, Migut.D01305, Migut.D01438, Migut.D01445, Migut.D01447, Migut.D01452, Migut.D01453,
Migut.D01469, Migut.D01525, Migut.D01526, Migut.D01529, Migut.D01535, Migut.D01545, Migut.D01546, Migut.D01552, Migut.D01563, Migut.D01630, Migut.D01634, Migut.D01663, Migut.D01727, Migut.D01760, Migut.D01814, Migut.D01816, Migut.D01830, Migut.D01837, Migut.D01841, Migut.D01842, Migut.D01851, Migut.D01868, Migut.D01875, Migut.D01877, Migut.D01880,
Migut.D01886, Migut.D01887, Migut.D01907, Migut.D01927, Migut.D01933, Migut.D01935, Migut.D01947, Migut.D01989, Migut.D02011, Migut.D02017, Migut.D02018, Migut.D02030, Migut.D02050, Migut.D02105, Migut.D02117, Migut.D02121, Migut.D02123, Migut.D02125, Migut.D02129, Migut.D02138, Migut.D02150, Migut.D02154, Migut.D02160, Migut.D02162, Migut.D02169,
Migut.D02172, Migut.D02196, Migut.D02227, Migut.D02237, Migut.D02246, Migut.D02250, Migut.D02263, Migut.D02286, Migut.D02327, Migut.D02330, Migut.D02334, Migut.D02357, Migut.D02358, Migut.D02392, Migut.D02423, Migut.D02424, Migut.D02455, Migut.D02462, Migut.D02473, Migut.D02485, Migut.D02490, Migut.D02525, Migut.D02538, Migut.D02540, Migut.D02556,
Migut.D02568, Migut.D02573, Migut.D02595, Migut.E00005, Migut.E00042, Migut.E00065, Migut.E00082, Migut.E00115, Migut.E00133, Migut.E00140, Migut.E00161, Migut.E00163, Migut.E00194, Migut.E00210, Migut.E00223, Migut.E00231, Migut.E00239, Migut.E00245, Migut.E00246, Migut.E00252, Migut.E00256, Migut.E00267, Migut.E00268, Migut.E00301, Migut.E00302,
Migut.E00303, Migut.E00314, Migut.E00323, Migut.E00349, Migut.E00362, Migut.E00369, Migut.E00387, Migut.E00392, Migut.E00400, Migut.E00408, Migut.E00419, Migut.E00426, Migut.E00427, Migut.E00467, Migut.E00475, Migut.E00503, Migut.E00513, Migut.E00549, Migut.E00563, Migut.E00572, Migut.E00611, Migut.E00615, Migut.E00640, Migut.E00641, Migut.E00652,
Migut.E00663, Migut.E00665, Migut.E00674, Migut.E00679, Migut.E00683, Migut.E00697, Migut.E00706, Migut.E00723, Migut.E00726, Migut.E00732, Migut.E00753, Migut.E00810, Migut.E00813, Migut.E00845, Migut.E00847, Migut.E00851, Migut.E00862, Migut.E00865, Migut.E00870, Migut.E00871, Migut.E00899, Migut.E00910, Migut.E00913, Migut.E00923, Migut.E00933,
Migut.E00967, Migut.E00970, Migut.E00974, Migut.E00977, Migut.E01000, Migut.E01006, Migut.E01051, Migut.E01078, Migut.E01085, Migut.E01099, Migut.E01163, Migut.E01198, Migut.E01212, Migut.E01271, Migut.E01297, Migut.E01334, Migut.E01368, Migut.E01370, Migut.E01375, Migut.E01376, Migut.E01395, Migut.E01401, Migut.E01404, Migut.E01423, Migut.E01424,
Migut.E01433, Migut.E01451, Migut.E01482, Migut.E01506, Migut.E01541, Migut.E01542, Migut.E01584, Migut.E01588, Migut.E01612, Migut.E01654, Migut.E01660, Migut.E01662, Migut.E01704, Migut.E01709, Migut.E01716, Migut.E01721, Migut.E01731, Migut.E01737, Migut.E01738, Migut.E01741, Migut.E01742, Migut.E01757, Migut.E01760, Migut.E01777, Migut.E01778,
Migut.E01797, Migut.E01798, Migut.E01810, Migut.F00008, Migut.F00023, Migut.F00028, Migut.F00043, Migut.F00055, Migut.F00095, Migut.F00124, Migut.F00144, Migut.F00152, Migut.F00174, Migut.F00175, Migut.F00248, Migut.F00257, Migut.F00258, Migut.F00263, Migut.F00282, Migut.F00289, Migut.F00302, Migut.F00367, Migut.F00370, Migut.F00377, Migut.F00381,
Migut.F00383, Migut.F00420, Migut.F00447, Migut.F00449, Migut.F00471, Migut.F00504, Migut.F00550, Migut.F00564, Migut.F00593, Migut.F00653, Migut.F00676, Migut.F00699, Migut.F00702, Migut.F00715, Migut.F00736, Migut.F00773, Migut.F00775, Migut.F00781, Migut.F00789, Migut.F00810, Migut.F00882, Migut.F00902, Migut.F00903, Migut.F00908, Migut.F00938,
Migut.F00989, Migut.F01000, Migut.F01002, Migut.F01011, Migut.F01018, Migut.F01025, Migut.F01038, Migut.F01095, Migut.F01103, Migut.F01124, Migut.F01134, Migut.F01142, Migut.F01147, Migut.F01161, Migut.F01162, Migut.F01188, Migut.F01201, Migut.F01250, Migut.F01253, Migut.F01270, Migut.F01280, Migut.F01290, Migut.F01300, Migut.F01307, Migut.F01308,
Migut.F01368, Migut.F01388, Migut.F01398, Migut.F01408, Migut.F01419, Migut.F01426, Migut.F01437, Migut.F01438, Migut.F01440, Migut.F01453, Migut.F01457, Migut.F01463, Migut.F01474, Migut.F01494, Migut.F01559, Migut.F01567, Migut.F01580, Migut.F01584, Migut.F01586, Migut.F01590, Migut.F01626, Migut.F01646, Migut.F01663, Migut.F01677, Migut.F01695,
Migut.F01697, Migut.F01704, Migut.F01706, Migut.F01767, Migut.F01774, Migut.F01799, Migut.F01801, Migut.F01808, Migut.F01815, Migut.F01832, Migut.F01847, Migut.F01848, Migut.F01859, Migut.F01869, Migut.F01870, Migut.F01892, Migut.F01894, Migut.F01906, Migut.F01922, Migut.F01947, Migut.F01953, Migut.F01960, Migut.F01966, Migut.F02008, Migut.F02029,
Migut.F02031, Migut.F02034, Migut.F02056, Migut.F02061, Migut.F02064, Migut.F02103, Migut.F02116, Migut.F02139, Migut.F02140, Migut.F02142, Migut.G00005, Migut.G00009, Migut.G00010, Migut.G00022, Migut.G00029, Migut.G00032, Migut.G00044, Migut.G00087, Migut.G00108, Migut.G00118, Migut.G00119, Migut.G00126, Migut.G00129, Migut.G00134, Migut.G00138,
Migut.G00157, Migut.G00158, Migut.G00161, Migut.G00198, Migut.G00201, Migut.G00234, Migut.G00256, Migut.G00321, Migut.G00322, Migut.G00347, Migut.G00367, Migut.G00403, Migut.G00435, Migut.G00459, Migut.G00478, Migut.G00490, Migut.G00491, Migut.G00501, Migut.G00502, Migut.G00521, Migut.G00534, Migut.G00548, Migut.G00568, Migut.G00618, Migut.G00629,
Migut.G00644, Migut.G00656, Migut.G00671, Migut.G00693, Migut.G00717, Migut.G00720, Migut.G00740, Migut.G00758, Migut.G00772, Migut.G00786, Migut.G00790, Migut.G00791, Migut.G00797, Migut.G00813, Migut.G00824, Migut.G00905, Migut.G00914, Migut.G00942, Migut.G00951, Migut.G01004, Migut.G01011, Migut.G01020, Migut.G01043, Migut.G01060, Migut.G01071,
Migut.G01083, Migut.G01089, Migut.G01135, Migut.G01150, Migut.G01204, Migut.G01220, Migut.G01234, Migut.G01247, Migut.G01300, Migut.G01341, Migut.H00036, Migut.H00037, Migut.H00038, Migut.H00065, Migut.H00080, Migut.H00082, Migut.H00094, Migut.H00098, Migut.H00106, Migut.H00113, Migut.H00116, Migut.H00187, Migut.H00213, Migut.H00226, Migut.H00232,
Migut.H00246, Migut.H00252, Migut.H00274, Migut.H00279, Migut.H00287, Migut.H00315, Migut.H00348, Migut.H00368, Migut.H00384, Migut.H00432, Migut.H00439, Migut.H00459, Migut.H00464, Migut.H00483, Migut.H00486, Migut.H00492, Migut.H00515, Migut.H00518, Migut.H00528, Migut.H00536, Migut.H00538, Migut.H00539, Migut.H00580, Migut.H00582, Migut.H00589,
Migut.H00591, Migut.H00594, Migut.H00598, Migut.H00647, Migut.H00656, Migut.H00667, Migut.H00669, Migut.H00679, Migut.H00688, Migut.H00690, Migut.H00789, Migut.H00792, Migut.H00797, Migut.H00812, Migut.H00824, Migut.H00831, Migut.H00832, Migut.H00841, Migut.H00853, Migut.H00862, Migut.H00897, Migut.H00936, Migut.H00949, Migut.H00973, Migut.H00983,
Migut.H01000, Migut.H01016, Migut.H01050, Migut.H01062, Migut.H01067, Migut.H01078, Migut.H01083, Migut.H01099, Migut.H01114, Migut.H01130, Migut.H01157, Migut.H01161, Migut.H01186, Migut.H01198, Migut.H01199, Migut.H01200, Migut.H01219, Migut.H01229, Migut.H01239, Migut.H01244, Migut.H01246, Migut.H01251, Migut.H01269, Migut.H01291, Migut.H01305,
Migut.H01330, Migut.H01356, Migut.H01369, Migut.H01393, Migut.H01416, Migut.H01434, Migut.H01443, Migut.H01448, Migut.H01458, Migut.H01462, Migut.H01508, Migut.H01513, Migut.H01516, Migut.H01533, Migut.H01549, Migut.H01558, Migut.H01595, Migut.H01606, Migut.H01613, Migut.H01619, Migut.H01627, Migut.H01629, Migut.H01650, Migut.H01663, Migut.H01668,
Migut.H01676, Migut.H01705, Migut.H01709, Migut.H01716, Migut.H01728, Migut.H01738, Migut.H01748, Migut.H01763, Migut.H01764, Migut.H01778, Migut.H01821, Migut.H01829, Migut.H01831, Migut.H01883, Migut.H01898, Migut.H01900, Migut.H01909, Migut.H01914, Migut.H01938, Migut.H01962, Migut.H01968, Migut.H02053, Migut.H02054, Migut.H02064, Migut.H02065,
Migut.H02070, Migut.H02072, Migut.H02074, Migut.H02106, Migut.H02134, Migut.H02141, Migut.H02149, Migut.H02157, Migut.H02165, Migut.H02174, Migut.H02187, Migut.H02199, Migut.H02253, Migut.H02318, Migut.H02321, Migut.H02323, Migut.H02336, Migut.H02348, Migut.H02370, Migut.H02377, Migut.H02379, Migut.H02397, Migut.H02401, Migut.H02402, Migut.H02404,
Migut.H02413, Migut.H02427, Migut.H02434, Migut.H02438, Migut.H02509, Migut.H02520, Migut.H02522, Migut.H02530, Migut.H02540, Migut.H02556, Migut.I00006, Migut.I00047, Migut.I00048, Migut.I00052, Migut.I00065, Migut.I00071, Migut.I00083, Migut.I00098, Migut.I00106, Migut.I00118, Migut.I00127, Migut.I00135, Migut.I00157, Migut.I00161, Migut.I00173,
Migut.I00251, Migut.I00260, Migut.I00300, Migut.I00303, Migut.I00307, Migut.I00372, Migut.I00400, Migut.I00473, Migut.I00475, Migut.I00478, Migut.I00520, Migut.I00525, Migut.I00528, Migut.I00530, Migut.I00531, Migut.I00553, Migut.I00569, Migut.I00583, Migut.I00592, Migut.I00597, Migut.I00606, Migut.I00664, Migut.I00685, Migut.I00693, Migut.I00707,
Migut.I00721, Migut.I00746, Migut.I00763, Migut.I00772, Migut.I00781, Migut.I00782, Migut.I00783, Migut.I00784, Migut.I00817, Migut.I00861, Migut.I00869, Migut.I00891, Migut.I00919, Migut.I00925, Migut.I00982, Migut.I00995, Migut.I01008, Migut.I01039, Migut.I01067, Migut.I01091, Migut.I01102, Migut.I01113, Migut.I01145, Migut.I01172, Migut.I01176,
Migut.I01177, Migut.I01208, Migut.I01215, Migut.J00012, Migut.J00045, Migut.J00048, Migut.J00063, Migut.J00079, Migut.J00080, Migut.J00087, Migut.J00168, Migut.J00218, Migut.J00226, Migut.J00232, Migut.J00236, Migut.J00250, Migut.J00255, Migut.J00262, Migut.J00299, Migut.J00319, Migut.J00349, Migut.J00375, Migut.J00379, Migut.J00385, Migut.J00388,
Migut.J00397, Migut.J00398, Migut.J00447, Migut.J00465, Migut.J00469, Migut.J00470, Migut.J00476, Migut.J00485, Migut.J00492, Migut.J00502, Migut.J00520, Migut.J00529, Migut.J00560, Migut.J00577, Migut.J00586, Migut.J00598, Migut.J00608, Migut.J00613, Migut.J00652, Migut.J00684, Migut.J00708, Migut.J00713, Migut.J00716, Migut.J00744, Migut.J00756,
Migut.J00773, Migut.J00784, Migut.J00793, Migut.J00806, Migut.J00821, Migut.J00837, Migut.J00846, Migut.J00848, Migut.J00875, Migut.J00881, Migut.J00887, Migut.J00898, Migut.J00909, Migut.J00913, Migut.J00915, Migut.J00925, Migut.J00943, Migut.J00947, Migut.J00960, Migut.J00973, Migut.J00975, Migut.J00986, Migut.J00998, Migut.J00999, Migut.J01013,
Migut.J01032, Migut.J01049, Migut.J01050, Migut.J01055, Migut.J01056, Migut.J01059, Migut.J01067, Migut.J01076, Migut.J01130, Migut.J01169, Migut.J01173, Migut.J01181, Migut.J01205, Migut.J01243, Migut.J01256, Migut.J01269, Migut.J01271, Migut.J01281, Migut.J01295, Migut.J01297, Migut.J01299, Migut.J01321, Migut.J01327, Migut.J01341, Migut.J01350,
Migut.J01353, Migut.J01379, Migut.J01393, Migut.J01412, Migut.J01422, Migut.J01432, Migut.J01461, Migut.J01470, Migut.J01497, Migut.J01508, Migut.J01522, Migut.J01526, Migut.J01532, Migut.J01568, Migut.J01579, Migut.J01604, Migut.J01613, Migut.J01619, Migut.J01622, Migut.J01627, Migut.J01649, Migut.J01660, Migut.J01669, Migut.J01677, Migut.J01705,
Migut.J01720, Migut.J01771, Migut.J01815, Migut.J01845, Migut.J01859, Migut.J01866, Migut.J01877, Migut.J01879, Migut.J01884, Migut.J01886, Migut.K00001, Migut.K00004, Migut.K00007, Migut.K00008, Migut.K00017, Migut.K00035, Migut.K00068, Migut.K00127, Migut.K00159, Migut.K00204, Migut.K00205, Migut.K00208, Migut.K00209, Migut.K00212, Migut.K00222,
Migut.K00225, Migut.K00243, Migut.K00249, Migut.K00253, Migut.K00263, Migut.K00268, Migut.K00274, Migut.K00297, Migut.K00304, Migut.K00330, Migut.K00342, Migut.K00343, Migut.K00402, Migut.K00403, Migut.K00404, Migut.K00406, Migut.K00417, Migut.K00425, Migut.K00435, Migut.K00447, Migut.K00450, Migut.K00451, Migut.K00459, Migut.K00469, Migut.K00474,
Migut.K00501, Migut.K00524, Migut.K00535, Migut.K00536, Migut.K00561, Migut.K00573, Migut.K00577, Migut.K00584, Migut.K00590, Migut.K00602, Migut.K00606, Migut.K00689, Migut.K00706, Migut.K00719, Migut.K00724, Migut.K00759, Migut.K00760, Migut.K00780, Migut.K00785, Migut.K00793, Migut.K00809, Migut.K00811, Migut.K00812, Migut.K00847, Migut.K00864,
Migut.K00882, Migut.K00887, Migut.K00900, Migut.K00905, Migut.K00909, Migut.K00913, Migut.K00921, Migut.K00948, Migut.K00952, Migut.K00995, Migut.K01028, Migut.K01030, Migut.K01040, Migut.K01041, Migut.K01042, Migut.K01057, Migut.K01078, Migut.K01101, Migut.K01114, Migut.K01148, Migut.K01150, Migut.K01165, Migut.K01166, Migut.K01170, Migut.K01179,
Migut.K01192, Migut.K01198, Migut.K01221, Migut.K01224, Migut.K01245, Migut.K01273, Migut.K01285, Migut.K01320, Migut.K01338, Migut.K01340, Migut.K01347, Migut.K01404, Migut.K01454, Migut.K01458, Migut.K01462, Migut.K01472, Migut.K01473, Migut.K01477, Migut.K01502, Migut.K01507, Migut.K01514, Migut.K01516, Migut.L00006, Migut.L00007, Migut.L00014,
Migut.L00022, Migut.L00075, Migut.L00078, Migut.L00087, Migut.L00090, Migut.L00109, Migut.L00135, Migut.L00154, Migut.L00176, Migut.L00179, Migut.L00185, Migut.L00203, Migut.L00207, Migut.L00224, Migut.L00248, Migut.L00253, Migut.L00272, Migut.L00275, Migut.L00292, Migut.L00294, Migut.L00381, Migut.L00390, Migut.L00403, Migut.L00435, Migut.L00450,
Migut.L00454, Migut.L00461, Migut.L00465, Migut.L00502, Migut.L00506, Migut.L00545, Migut.L00581, Migut.L00593, Migut.L00594, Migut.L00599, Migut.L00600, Migut.L00608, Migut.L00624, Migut.L00625, Migut.L00627, Migut.L00633, Migut.L00634, Migut.L00640, Migut.L00647, Migut.L00679, Migut.L00691, Migut.L00713, Migut.L00726, Migut.L00762, Migut.L00770,
Migut.L00790, Migut.L00806, Migut.L00840, Migut.L00844, Migut.L00846, Migut.L00850, Migut.L00865, Migut.L00900, Migut.L00912, Migut.L00916, Migut.L01018, Migut.L01046, Migut.L01056, Migut.L01079, Migut.L01080, Migut.L01088, Migut.L01093, Migut.L01109, Migut.L01126, Migut.L01160, Migut.L01174, Migut.L01175, Migut.L01185, Migut.L01203, Migut.L01224,
Migut.L01235, Migut.L01244, Migut.L01246, Migut.L01249, Migut.L01257, Migut.L01294, Migut.L01297, Migut.L01324, Migut.L01334, Migut.L01351, Migut.L01386, Migut.L01407, Migut.L01437, Migut.L01468, Migut.L01469, Migut.L01488, Migut.L01501, Migut.L01506, Migut.L01535, Migut.L01540, Migut.L01545, Migut.L01562, Migut.L01577, Migut.L01625, Migut.L01631,
Migut.L01672, Migut.L01687, Migut.L01689, Migut.L01704, Migut.L01725, Migut.L01729, Migut.L01732, Migut.L01737, Migut.L01754, Migut.L01775, Migut.L01792, Migut.L01799, Migut.L01821, Migut.L01833, Migut.L01839, Migut.L01911, Migut.L01916, Migut.L01947, Migut.L01948, Migut.L01976, Migut.L01983, Migut.L01984, Migut.L01994, Migut.L02009, Migut.L02014,
Migut.L02025, Migut.L02040, Migut.L02041, Migut.L02047, Migut.M00005, Migut.M00008, Migut.M00009, Migut.M00018, Migut.M00025, Migut.M00053, Migut.M00072, Migut.M00095, Migut.M00105, Migut.M00114, Migut.M00127, Migut.M00158, Migut.M00161, Migut.M00197, Migut.M00209, Migut.M00241, Migut.M00243, Migut.M00247, Migut.M00252, Migut.M00253, Migut.M00272,
Migut.M00278, Migut.M00284, Migut.M00286, Migut.M00295, Migut.M00323, Migut.M00327, Migut.M00348, Migut.M00351, Migut.M00364, Migut.M00370, Migut.M00372, Migut.M00380, Migut.M00394, Migut.M00410, Migut.M00427, Migut.M00438, Migut.M00439, Migut.M00476, Migut.M00478, Migut.M00501, Migut.M00507, Migut.M00557, Migut.M00560, Migut.M00565, Migut.M00629,
Migut.M00634, Migut.M00638, Migut.M00647, Migut.M00648, Migut.M00650, Migut.M00651, Migut.M00652, Migut.M00676, Migut.M00693, Migut.M00699, Migut.M00706, Migut.M00719, Migut.M00765, Migut.M00795, Migut.M00832, Migut.M00847, Migut.M00892, Migut.M00897, Migut.M00904, Migut.M00911, Migut.M00912, Migut.M00915, Migut.M00920, Migut.M00926, Migut.M00982,
Migut.M00994, Migut.M01015, Migut.M01021, Migut.M01032, Migut.M01055, Migut.M01056, Migut.M01058, Migut.M01068, Migut.M01096, Migut.M01183, Migut.M01189, Migut.M01208, Migut.M01237, Migut.M01284, Migut.M01291, Migut.M01307, Migut.M01345, Migut.M01413, Migut.M01426, Migut.M01429, Migut.M01443, Migut.M01467, Migut.M01472, Migut.M01474, Migut.M01477,
Migut.M01488, Migut.M01546, Migut.M01554, Migut.M01565, Migut.M01572, Migut.M01597, Migut.M01611, Migut.M01643, Migut.M01664, Migut.M01692, Migut.M01701, Migut.M01702, Migut.M01703, Migut.M01720, Migut.M01726, Migut.M01768, Migut.M01777, Migut.M01787, Migut.M01804, Migut.M01806, Migut.M01813, Migut.M01829, Migut.M01836, Migut.M01839, Migut.M01847,
Migut.M01868, Migut.M01895, Migut.M01900, Migut.M01912, Migut.M01984, Migut.M02007, Migut.M02012, Migut.M02023, Migut.N00006, Migut.N00010, Migut.N00011, Migut.N00038, Migut.N00039, Migut.N00045, Migut.N00056, Migut.N00112, Migut.N00119, Migut.N00133, Migut.N00149, Migut.N00171, Migut.N00177, Migut.N00179, Migut.N00185, Migut.N00215, Migut.N00231,
Migut.N00232, Migut.N00282, Migut.N00284, Migut.N00299, Migut.N00301, Migut.N00303, Migut.N00317, Migut.N00318, Migut.N00322, Migut.N00350, Migut.N00352, Migut.N00362, Migut.N00420, Migut.N00422, Migut.N00423, Migut.N00424, Migut.N00428, Migut.N00429, Migut.N00439, Migut.N00454, Migut.N00455, Migut.N00459, Migut.N00465, Migut.N00507, Migut.N00519,
Migut.N00527, Migut.N00540, Migut.N00542, Migut.N00551, Migut.N00574, Migut.N00586, Migut.N00598, Migut.N00609, Migut.N00616, Migut.N00617, Migut.N00628, Migut.N00633, Migut.N00658, Migut.N00677, Migut.N00702, Migut.N00733, Migut.N00741, Migut.N00745, Migut.N00762, Migut.N00763, Migut.N00768, Migut.N00780, Migut.N00799, Migut.N00815, Migut.N00833,
Migut.N00841, Migut.N00864, Migut.N00875, Migut.N00898, Migut.N00909, Migut.N00912, Migut.N00920, Migut.N00928, Migut.N00952, Migut.N00954, Migut.N00957, Migut.N00974, Migut.N00984, Migut.N00987, Migut.N01004, Migut.N01010, Migut.N01026, Migut.N01034, Migut.N01083, Migut.N01105, Migut.N01109, Migut.N01112, Migut.N01143, Migut.N01154, Migut.N01187,
Migut.N01193, Migut.N01195, Migut.N01225, Migut.N01244, Migut.N01248, Migut.N01259, Migut.N01286, Migut.N01289, Migut.N01292, Migut.N01294, Migut.N01340, Migut.N01342, Migut.N01347, Migut.N01386, Migut.N01390, Migut.N01393, Migut.N01412, Migut.N01424, Migut.N01455, Migut.N01461, Migut.N01486, Migut.N01494, Migut.N01500, Migut.N01506, Migut.N01507,
Migut.N01510, Migut.N01528, Migut.N01530, Migut.N01532, Migut.N01543, Migut.N01574, Migut.N01577, Migut.N01617, Migut.N01624, Migut.N01636, Migut.N01662, Migut.N01675, Migut.N01685, Migut.N01705, Migut.N01735, Migut.N01753, Migut.N01758, Migut.N01809, Migut.N01816, Migut.N01830, Migut.N01836, Migut.N01860, Migut.N01886, Migut.N01901, Migut.N01908,
Migut.N01909, Migut.N01923, Migut.N01925, Migut.N01927, Migut.N01929, Migut.N01955, Migut.N01969, Migut.N01984, Migut.N02007, Migut.N02051, Migut.N02075, Migut.N02078, Migut.N02095, Migut.N02102, Migut.N02109, Migut.N02116, Migut.N02128, Migut.N02146, Migut.N02147, Migut.N02148, Migut.N02157, Migut.N02161, Migut.N02165, Migut.N02170, Migut.N02174,
Migut.N02198, Migut.N02264, Migut.N02301, Migut.N02303, Migut.N02316, Migut.N02320, Migut.N02335, Migut.N02363, Migut.N02370, Migut.N02386, Migut.N02403, Migut.N02408, Migut.N02414, Migut.N02430, Migut.N02435, Migut.N02439, Migut.N02442, Migut.N02443, Migut.N02448, Migut.N02483, Migut.N02495, Migut.N02506, Migut.N02571, Migut.N02584, Migut.N02591,
Migut.N02604, Migut.N02641, Migut.N02651, Migut.N02675, Migut.N02681, Migut.N02725, Migut.N02751, Migut.N02809, Migut.N02820, Migut.N02824, Migut.N02829, Migut.N02834, Migut.N02837, Migut.N02852, Migut.N02868, Migut.N02869, Migut.N02878, Migut.N02879, Migut.N02885, Migut.N02891, Migut.N02908, Migut.N02919, Migut.N02952, Migut.N02989, Migut.N03006,
Migut.N03009, Migut.N03014, Migut.N03023, Migut.N03038, Migut.N03051, Migut.N03068, Migut.N03099, Migut.N03120, Migut.N03142, Migut.N03206, Migut.N03224, Migut.N03226, Migut.N03227, Migut.N03267, Migut.N03272, Migut.N03290, Migut.N03314, Migut.N03320, Migut.N03360, Migut.O00007, Migut.O00056, Migut.O00077, Migut.O00094, Migut.O00101, Migut.O00108,
Migut.O00119, Migut.O00130, Migut.O00169, Migut.O00180, Migut.O00181, Migut.O00198, Migut.O00200, Migut.O00203, Migut.O00210, Migut.O00212, Migut.O00218, Migut.O00239, Migut.O00251, Migut.O00252, Migut.O00273, Migut.O00274, Migut.O00279, Migut.O00280, Migut.O00286, Migut.O00287, Migut.O00300, Migut.O00322, Migut.O00357, Migut.O00372, Migut.O00379,
Migut.O00394, Migut.O00399, Migut.O00401, Migut.O00417, Migut.O00421, Migut.O00437, Migut.O00441, Migut.O00462, Migut.O00467, Migut.O00471, Migut.O00484, Migut.O00537, Migut.O00538, Migut.O00543, Migut.O00598, Migut.O00606, Migut.O00619, Migut.O00636, Migut.O00656, Migut.O00671, Migut.O00680, Migut.O00681, Migut.O00685, Migut.O00696, Migut.O00720,
Migut.O00739, Migut.O00747, Migut.O00748, Migut.O00757, Migut.O00789, Migut.O00791, Migut.O00805, Migut.O00825, Migut.O00837, Migut.O00860, Migut.O00878, Migut.O00894, Migut.O00925, Migut.O00932, Migut.O00946, Migut.O00956, Migut.O00960, Migut.O00965, Migut.O00977
